Organism: Triticum dicoccoides
Source: MapMan bin assignment (PLAZA 5.0)

Genes assigned to this bin (2):
- LOC119334500 (zinc finger CCCH domain-containing protein 40-like)
- LOC119339905 (zinc finger CCCH domain-containing protein 40)

MapMan bin: RNA processing > pre-mRNA splicing > spliceosome-associated non-snRNP MOS4-associated complex (MAC) > associated components > component MAC5
Identifier: 16.2.5.2.1
Parent bin: RNA processing > pre-mRNA splicing > spliceosome-associated non-snRNP MOS4-associated complex (MAC) > associated components
